A KEGG organism pathway
Organism: Collimonas pratensis (Prokaryotes > Bacteria > Betaproteobacteria > Collimonas)
Derived from the reference map by orthology, which does not show that the pathway is active here.

Reaction sequence 1:
Step 1: L-Glutamate => N-Acetyl-L-glutamate. Acetyl-CoA + L-Glutamate <=> CoA + N-Acetyl-L-glutamate (R00259, EC 2.3.1.1). Catalysed by glutamate N-acetyltransferase / amino-acid N-acetyltransferase: argJ (CPter91_4897); amino-acid N-acetyltransferase: argA (CPter91_1572); N-acetylglutamate synthase: CPter91_0193.
Step 2: N-Acetyl-L-glutamate => N-Acetyl-L-glutamate 5-phosphate. ATP + N-Acetyl-L-glutamate <=> ADP + N-Acetyl-L-glutamate 5-phosphate (R02649, EC 2.7.2.8). Catalysed by acetylglutamate kinase: argB (CPter91_5239).
Step 3: N-Acetyl-L-glutamate 5-phosphate => N-Acetyl-L-glutamate 5-semialdehyde. N-Acetyl-L-glutamate 5-semialdehyde + Orthophosphate + NADP+ <=> N-Acetyl-L-glutamate 5-phosphate + NADPH + H+ (R03443, EC 1.2.1.38). Catalysed by N-acetyl-gamma-glutamyl-phosphate reductase: argC (CPter91_4938).
Step 4: N-Acetyl-L-glutamate 5-semialdehyde => N-Acetylornithine. N-Acetylornithine + 2-Oxoglutarate <=> N-Acetyl-L-glutamate 5-semialdehyde + L-Glutamate (R02283, EC 2.6.1.11). Catalysed by acetylornithine/N-succinyldiaminopimelate aminotransferase: argD (CPter91_4381).
Step 5: N-Acetylornithine => L-Ornithine. N-Acetylornithine + H2O <=> Acetate + L-Ornithine (R00669, EC 3.5.1.16). Catalysed by acetylornithine deacetylase: argE (CPter91_4973). Alternatively: N-Acetylornithine + L-Glutamate <=> L-Ornithine + N-Acetyl-L-glutamate (R02282, EC 2.3.1.35). Catalysed by glutamate N-acetyltransferase / amino-acid N-acetyltransferase: argJ.

Reaction sequence 2:
Step 1: Carbamoyl phosphate + L-Ornithine => L-Citrulline. Carbamoyl phosphate + L-Ornithine <=> Orthophosphate + L-Citrulline (R01398, EC 2.1.3.3). Catalysed by ornithine carbamoyltransferase: argF (CPter91_1248).
Step 2: L-Citrulline + L-Aspartate => N-(L-Arginino)succinate. ATP + L-Citrulline + L-Aspartate <=> AMP + Diphosphate + N-(L-Arginino)succinate (R01954, EC 6.3.4.5). Catalysed by argininosuccinate synthase: argG (CPter91_1246).
Step 3: N-(L-Arginino)succinate => L-Arginine + Fumarate. N-(L-Arginino)succinate <=> Fumarate + L-Arginine (R01086, EC 4.3.2.1). Catalysed by argininosuccinate lyase: argH (CPter91_1615).

Reaction sequence 3 (genes listed for only part of it):
Step 1: Ammonia => L-Glutamine. Reaction R00253. No gene is listed for this step.
Step 2: L-Glutamine => Carbamoyl phosphate. 2 ATP + L-Glutamine + HCO3- + H2O <=> 2 ADP + Orthophosphate + L-Glutamate + Carbamoyl phosphate (R00575, EC 6.3.5.5). Catalysed by carbamoyl-phosphate synthase large subunit: carB (CPter91_3255); carbamoyl-phosphate synthase small subunit: carA (CPter91_3256).
Step 3: Carbamoyl phosphate => L-Citrulline. Reaction R01398 (argF), as in step 1 of reaction sequence 2.
Step 4: L-Citrulline => N-(L-Arginino)succinate. Reaction R01954 (argG), as in step 2 of reaction sequence 2.
Step 5: N-(L-Arginino)succinate => L-Arginine. Reaction R01086 (argH), as in step 3 of reaction sequence 2.
Step 6: L-Arginine => CO2 + Ammonia. L-Arginine + 2 H2O <=> L-Ornithine + CO2 + 2 Ammonia (R13308, EC 3.5.3.27). Catalysed by arginine dihydrolase: CPter91_5141.

Further reactions:
* N-Acetyl-L-citrulline => L-Citrulline. N-Acetyl-L-citrulline + H2O <=> Acetate + L-Citrulline (R09107, EC 3.5.1.16). Catalysed by acetylornithine deacetylase: argE.
* L-Glutamate <=> Ammonia. L-Glutamate + NAD+ + H2O <=> 2-Oxoglutarate + Ammonia + NADH + H+ (R00243, EC 1.4.1.2, 1.4.1.3). Catalysed by glutamate dehydrogenase (NAD(P)+): CPter91_4959; glutamate dehydrogenase: CPter91_2572.
* L-Glutamate <=> Ammonia. L-Glutamate + NADP+ + H2O <=> 2-Oxoglutarate + Ammonia + NADPH + H+ (R00248, EC 1.4.1.3). Catalysed by glutamate dehydrogenase (NAD(P)+): CPter91_4959.
* L-Glutamine => Ammonia. L-Glutamine + H2O <=> L-Glutamate + Ammonia (R00256, EC 6.3.5.5). Catalysed by carbamoyl-phosphate synthase large subunit: carB; carbamoyl-phosphate synthase small subunit: carA.
* Urea => Ammonia + HCO3-. Urea + 2 H2O <=> HCO3- + 2 Ammonia (R13420, EC 3.5.1.5). Catalysed by urease subunit alpha: ureC (CPter91_1714); urease subunit beta: ureB (CPter91_1715); urease subunit gamma: ureA (CPter91_1716).
* 2-Oxoglutarate => L-Glutamate. L-Alanine + 2-Oxoglutarate <=> Pyruvate + L-Glutamate (R00258, EC 2.6.1.2). Catalysed by alanine-synthesizing transaminase: CPter91_3201.
* 2-Oxoglutarate => L-Glutamate. L-Aspartate + 2-Oxoglutarate <=> Oxaloacetate + L-Glutamate (R00355, EC 2.6.1.1). Catalysed by aspartate aminotransferase: CPter91_0437.

Name of this pathway: Arginine biosynthesis - Collimonas pratensis
KEGG pathway cpra00220
Class: Metabolism > Amino acid metabolism

Modules complete in this genome:
* Ornithine biosynthesis, glutamate => ornithine (M00028)
* Arginine biosynthesis, ornithine => arginine (M00844)
